# Cell wall organisation > cellulose > cellulose synthase complex (CSC) > secondary cell wall CSC > regulatory protein (TED)

Organism: Oryza sativa Kitaake
Source: MapMan bin assignment (PLAZA 5.0)

Genes assigned to this bin (2):
- OsKitaake04g137800
- OsKitaake08g006300

Identifier: 21.1.1.5.1
Parent bin: Cell wall organisation > cellulose > cellulose synthase complex (CSC) > secondary cell wall CSC
